Phosphatidylglycerol biosynthesis in Campylobacter corcagiensis

Class: Phospholipid metabolism. Proteins placed by automatic annotation (unreviewed entries).

Other members. Genes: IMC76_05555 (A0A7M1LF53)
